# Ubiquinone and other terpenoid-quinone biosynthesis - Aethina tumida (small hive beetle)
KEGG pathway atd00130
Organism: Aethina tumida (small hive beetle) (Eukaryotes > Animals > Insects > Coleoptera)
The steps and any description are KEGG's general ones. This genome's genes are matched to them by orthology.
Class: Metabolism > Metabolism of cofactors and vitamins

Ubiquinone (UQ), also called coenzyme Q, and plastoquinone (PQ) are electron carriers in oxidative phosphorylation and photosynthesis, respectively. The quinoid nucleus of ubiquinone is derived from the shikimate pathway; 4-hydroxybenzoate is directly formed from chorismate in bacteria, while it can be formed from either chorismate or tyrosine in yeast. The following biosynthesis of terpenoid moiety involves reactions of prenylation, decarboxylation, and three hydroxylations alternating with three methylations. The order of these reactions are somewhat different between bacteria and yeast. Phylloquinone (vitamin K1), menaquinone (vitamin K2), and tocopherol (vitamin E) are fat-soluble vitamins. Phylloquinone is a compound present in all photosynthetic plants serving as a cofactor for photosystem I-mediated electron transport. Menaquinone is an obligatory component of the electron-transfer pathway in bacteria.

Ubiquinone biosynthesis, eukaryotes, 4-hydroxybenzoate + polyprenyl-PP => ubiquinone (module M00128, complete in this genome)
1. 4-Hydroxybenzoate + all-trans-Polyprenyl diphosphate => 4-Hydroxy-3-polyprenylbenzoate. all-trans-Polyprenyl diphosphate + 4-Hydroxybenzoate <=> 4-Hydroxy-3-polyprenylbenzoate + Diphosphate (R05000, EC 2.5.1.39). Catalysed by 4-hydroxybenzoate polyprenyltransferase: Coq2 (109601992).
2. 4-Hydroxy-3-polyprenylbenzoate => 3,4-Dihydroxy-5-polyprenylbenzoate. 4-Hydroxy-3-polyprenylbenzoate + 2 Reduced [2Fe-2S] ferredoxin + Oxygen + 2 H+ <=> 3,4-Dihydroxy-5-polyprenylbenzoate + 2 Oxidized [2Fe-2S] ferredoxin + H2O (R08770, EC 1.14.15.45). Catalysed by 4-hydroxy-3-polyprenylbenzoate 5-hydroxylase / 2-methoxy-6-polyprenylphenol 4-hydroxylase: Coq6 (109608287).
3. 3,4-Dihydroxy-5-polyprenylbenzoate => 3-Methoxy-4-hydroxy-5-polyprenylbenzoate. 3,4-Dihydroxy-5-polyprenylbenzoate + S-Adenosyl-L-methionine <=> 3-Methoxy-4-hydroxy-5-polyprenylbenzoate + S-Adenosyl-L-homocysteine (R08771, EC 2.1.1.114). Catalysed by polyprenyldihydroxybenzoate methyltransferase / 3-demethylubiquinol 3-O-methyltransferase: Coq3 (109594349).
4. 3-Methoxy-4-hydroxy-5-polyprenylbenzoate => 2-Polyprenyl-6-methoxyphenol. 3-Methoxy-4-hydroxy-5-polyprenylbenzoate <=> 2-Polyprenyl-6-methoxyphenol + CO2 (R08772, EC 4.1.1.130). Catalysed by 4-hydroxy-3-methoxy-5-polyprenylbenzoate decarboxylase: 109608420.
5. 2-Polyprenyl-6-methoxyphenol => 2-Methoxy-6-all-trans-polyprenyl-1,4-benzoquinol. 2-Polyprenyl-6-methoxyphenol + 2 Reduced [2Fe-2S] ferredoxin + Oxygen + 2 H+ <=> 2-Methoxy-6-all-trans-polyprenyl-1,4-benzoquinol + 2 Oxidized [2Fe-2S] ferredoxin + H2O (R13426, EC 1.14.15.46). Catalysed by 4-hydroxy-3-polyprenylbenzoate 5-hydroxylase / 2-methoxy-6-polyprenylphenol 4-hydroxylase: Coq6.
6. 2-Methoxy-6-all-trans-polyprenyl-1,4-benzoquinol => 5-Methoxy-2-methyl-3-(all-trans-polyprenyl)benzene-1,4-diol. S-Adenosyl-L-methionine + 2-Methoxy-6-all-trans-polyprenyl-1,4-benzoquinol <=> S-Adenosyl-L-homocysteine + 5-Methoxy-2-methyl-3-(all-trans-polyprenyl)benzene-1,4-diol (R09737, EC 2.1.1.201). Catalysed by 2-methoxy-6-polyprenyl-1,4-benzoquinol methylase: Coq5 (109606259).
7. 5-Methoxy-2-methyl-3-(all-trans-polyprenyl)benzene-1,4-diol <=> 2-Polyprenyl-3-methyl-6-methoxy-1,4-benzoquinone. Reaction R13456. No gene is listed for this step.
8. 2-Polyprenyl-3-methyl-6-methoxy-1,4-benzoquinone => 2-Polyprenyl-3-methyl-5-hydroxy-6-methoxy-1,4-benzoquinone. 2-Polyprenyl-3-methyl-6-methoxy-1,4-benzoquinone + NADH + Oxygen <=> 2-Polyprenyl-3-methyl-5-hydroxy-6-methoxy-1,4-benzoquinone + NAD+ + H2O (R13408, EC 1.14.13.253). Catalysed by 3-demethoxyubiquinone 3-hydroxylase (NADH): Coq7 (109605649).
9. 2-Polyprenyl-3-methyl-5-hydroxy-6-methoxy-1,4-benzoquinone <=> Ubiquinone. 2-Polyprenyl-3-methyl-5-hydroxy-6-methoxy-1,4-benzoquinone + S-Adenosyl-L-methionine <=> Ubiquinone + S-Adenosyl-L-homocysteine (R08781, EC 2.1.1.64). Catalysed by polyprenyldihydroxybenzoate methyltransferase / 3-demethylubiquinol 3-O-methyltransferase: Coq3.

Further reactions
- 5-Methoxy-2-methyl-3-(all-trans-polyprenyl)benzene-1,4-diol => 3-Demethylubiquinol. 5-Methoxy-2-methyl-3-(all-trans-polyprenyl)benzene-1,4-diol + Reduced acceptor + Oxygen <=> 3-Demethylubiquinol + Acceptor + H2O (R12067, EC 1.14.99.60). Catalysed by 3-demethoxyubiquinol 3-hydroxylase: Coq7.
- Phylloquinol => Vitamin K1 epoxide. Gla protein + Vitamin K1 epoxide + H2O <=> Gla protein precursor + Phylloquinol + CO2 + Oxygen (R05144, EC 4.1.1.90). Catalysed by vitamin K-dependent gamma-carboxylase: 109594009.
- Vitamin K1 epoxide => Phylloquinone. Phylloquinone + Oxidized dithiothreitol + H2O <=> Vitamin K1 epoxide + Dithiothreitol (R03511, EC 1.17.4.4). Catalysed by vitamin-K-epoxide reductase (warfarin-sensitive): Vkor (109609280).
- Links 2-Polyprenyl-3-methyl-6-methoxy-1,4-benzoquinone and 2-Polyprenyl-3-methyl-5-hydroxy-6-methoxy-1,4-benzoquinone. 2-Polyprenyl-3-methyl-6-methoxy-1,4-benzoquinone + Reduced acceptor + Oxygen <=> 2-Polyprenyl-3-methyl-5-hydroxy-6-methoxy-1,4-benzoquinone + Acceptor + H2O (R08775, EC 1.14.13.-). Catalysed by 3-demethoxyubiquinol 3-hydroxylase: Coq7.
- Menaquinol => 2,3-Epoxymenaquinone. 2,3-Epoxymenaquinone + Gla protein + H2O <=> Menaquinol + Gla protein precursor + CO2 + Oxygen (R09991, EC 4.1.1.90). Catalysed by vitamin K-dependent gamma-carboxylase: 109594009.
- 2,3-Epoxymenaquinone => Menaquinone. 2,3-Epoxymenaquinone + Dithiothreitol <=> Menaquinone + Oxidized dithiothreitol + H2O (R09992, EC 1.17.4.4). Catalysed by vitamin-K-epoxide reductase (warfarin-sensitive): Vkor.
- L-Tyrosine => 3-(4-Hydroxyphenyl)pyruvate. L-Tyrosine + 2-Oxoglutarate <=> 3-(4-Hydroxyphenyl)pyruvate + L-Glutamate (R00734, EC 2.6.1.5). Catalysed by tyrosine aminotransferase: 109596879.
- 3-(4-Hydroxyphenyl)pyruvate => Homogentisate. 3-(4-Hydroxyphenyl)pyruvate + Oxygen <=> Homogentisate + CO2 (R02521, EC 1.13.11.27). Catalysed by 4-hydroxyphenylpyruvate dioxygenase: 109594483.
- 4-Coumarate => p-Coumaroyl-CoA. ATP + 4-Coumarate + CoA <=> AMP + Diphosphate + p-Coumaroyl-CoA (R01616, EC 6.2.1.12). Catalysed by 4-coumarate--CoA ligase: 109595844, 109595863, 109597950, 109598263, 109602398, 109602400, 109603384, 109603385, 126266496.
- 2-Hexaprenyl-3-methyl-5-hydroxy-6-methoxy-1,4-benzoquinone => Ubiquinone. 2-Hexaprenyl-3-methyl-5-hydroxy-6-methoxy-1,4-benzoquinone + S-Adenosyl-L-methionine <=> Ubiquinone-6 + S-Adenosyl-L-homocysteine (R02175, EC 2.1.1.64). Catalysed by polyprenyldihydroxybenzoate methyltransferase / 3-demethylubiquinol 3-O-methyltransferase: Coq3.
- S-Adenosyl-L-methionine + 3-Demethylubiquinone-9 <=> S-Adenosyl-L-homocysteine + Ubiquinone-9 (R07235, EC 2.1.1.64). Catalysed by polyprenyldihydroxybenzoate methyltransferase / 3-demethylubiquinol 3-O-methyltransferase: Coq3.
- 2-Polyprenyl-6-methoxyphenol + Oxygen <=> 2-Polyprenyl-6-methoxy-1,4-benzoquinone + H2O (R08773, EC 1.14.13.-). Catalysed by 4-hydroxy-3-polyprenylbenzoate 5-hydroxylase / 2-methoxy-6-polyprenylphenol 4-hydroxylase: Coq6.
- 2-Polyprenyl-6-methoxy-1,4-benzoquinone + S-Adenosyl-L-methionine <=> 2-Polyprenyl-3-methyl-6-methoxy-1,4-benzoquinone + S-Adenosyl-L-homocysteine (R08774). Catalysed by 2-methoxy-6-polyprenyl-1,4-benzoquinol methylase: Coq5.

Modules complete in this genome
- Ubiquinone biosynthesis, eukaryotes, 4-hydroxybenzoate + polyprenyl-PP => ubiquinone (M00128)
